# Purine metabolism - Cryobacterium sp. LW097
KEGG pathway cry00230
Organism: Cryobacterium sp. LW097 (Prokaryotes > Bacteria > Actinomycetota > Cryobacterium)
Projected from a reference pathway through KEGG orthologs, so not all of it need apply to this organism.
Class: Metabolism > Nucleotide metabolism

[De novo purine biosynthesis, PRPP + glutamine => IMP (module M00048, complete in this genome)]
Step 1: 5-Phospho-alpha-D-ribose 1-diphosphate + L-Glutamine => 5-Phosphoribosylamine. 5-Phosphoribosylamine + Diphosphate + L-Glutamate <=> L-Glutamine + 5-Phospho-alpha-D-ribose 1-diphosphate + H2O (R01072, EC 2.4.2.14). Catalysed by amidophosphoribosyltransferase: B7495_15545.
Step 2: 5-Phosphoribosylamine => 5'-Phosphoribosylglycinamide. ATP + 5-Phosphoribosylamine + Glycine <=> ADP + Orthophosphate + 5'-Phosphoribosylglycinamide (R04144, EC 6.3.4.13). Catalysed by phosphoribosylamine---glycine ligase: B7495_15565.
Step 3: 5'-Phosphoribosylglycinamide => 5'-Phosphoribosyl-N-formylglycinamide. 10-Formyltetrahydrofolate + 5'-Phosphoribosylglycinamide <=> Tetrahydrofolate + 5'-Phosphoribosyl-N-formylglycinamide (R04325, EC 2.1.2.2). Catalysed by phosphoribosylglycinamide formyltransferase 1: B7495_13935.
Step 4: 5'-Phosphoribosyl-N-formylglycinamide => 2-(Formamido)-N1-(5'-phosphoribosyl)acetamidine. ATP + 5'-Phosphoribosyl-N-formylglycinamide + L-Glutamine + H2O <=> ADP + Orthophosphate + 2-(Formamido)-N1-(5'-phosphoribosyl)acetamidine + L-Glutamate (R04463, EC 6.3.5.3). Catalysed by phosphoribosylformylglycinamidine synthase subunit PurS: B7495_15585; phosphoribosylformylglycinamidine synthase subunit PurQ / glutaminase: B7495_15590; phosphoribosylformylglycinamidine synthase subunit PurL: B7495_15615.
Step 5: 2-(Formamido)-N1-(5'-phosphoribosyl)acetamidine => Aminoimidazole ribotide. ATP + 2-(Formamido)-N1-(5'-phosphoribosyl)acetamidine <=> ADP + Orthophosphate + Aminoimidazole ribotide (R04208, EC 6.3.3.1). Catalysed by phosphoribosylformylglycinamidine cyclo-ligase: B7495_15540.
Step 6: Aminoimidazole ribotide => 5-Carboxyamino-1-(5-phospho-D-ribosyl)imidazole. ATP + Aminoimidazole ribotide + HCO3- <=> ADP + Orthophosphate + 5-Carboxyamino-1-(5-phospho-D-ribosyl)imidazole (R07404, EC 6.3.4.18). Catalysed by 5-(carboxyamino)imidazole ribonucleotide synthase: B7495_02990.
Step 7: 5-Carboxyamino-1-(5-phospho-D-ribosyl)imidazole <=> 1-(5-Phospho-D-ribosyl)-5-amino-4-imidazolecarboxylate (R07405, EC 5.4.99.18). Catalysed by 5-(carboxyamino)imidazole ribonucleotide mutase: purE (B7495_02995).
Step 8: 1-(5-Phospho-D-ribosyl)-5-amino-4-imidazolecarboxylate <=> 1-(5'-Phosphoribosyl)-5-amino-4-(N-succinocarboxamide)-imidazole. ATP + 1-(5-Phospho-D-ribosyl)-5-amino-4-imidazolecarboxylate + L-Aspartate <=> ADP + Orthophosphate + 1-(5'-Phosphoribosyl)-5-amino-4-(N-succinocarboxamide)-imidazole (R04591, EC 6.3.2.6). Catalysed by phosphoribosylaminoimidazole-succinocarboxamide synthase: B7495_15570.
Step 9: 1-(5'-Phosphoribosyl)-5-amino-4-(N-succinocarboxamide)-imidazole <=> 1-(5'-Phosphoribosyl)-5-amino-4-imidazolecarboxamide. 1-(5'-Phosphoribosyl)-5-amino-4-(N-succinocarboxamide)-imidazole <=> Fumarate + 1-(5'-Phosphoribosyl)-5-amino-4-imidazolecarboxamide (R04559, EC 4.3.2.2). Catalysed by adenylosuccinate lyase: B7495_17680.
Step 10: 1-(5'-Phosphoribosyl)-5-amino-4-imidazolecarboxamide => 1-(5'-Phosphoribosyl)-5-formamido-4-imidazolecarboxamide. 10-Formyltetrahydrofolate + 1-(5'-Phosphoribosyl)-5-amino-4-imidazolecarboxamide <=> Tetrahydrofolate + 1-(5'-Phosphoribosyl)-5-formamido-4-imidazolecarboxamide (R04560, EC 2.1.2.3). Catalysed by phosphoribosylaminoimidazolecarboxamide formyltransferase / IMP cyclohydrolase: B7495_13930.
Step 11: 1-(5'-Phosphoribosyl)-5-formamido-4-imidazolecarboxamide <=> IMP. IMP + H2O <=> 1-(5'-Phosphoribosyl)-5-formamido-4-imidazolecarboxamide (R01127, EC 3.5.4.10). Catalysed by phosphoribosylaminoimidazolecarboxamide formyltransferase / IMP cyclohydrolase: B7495_13930.

[Guanine ribonucleotide biosynthesis, IMP => GDP,GTP (module M00050, complete in this genome)]
Step 1: IMP => Xanthosine 5'-phosphate. IMP + NAD+ + H2O <=> Xanthosine 5'-phosphate + NADH + H+ (R01130, EC 1.1.1.205). Catalysed by IMP dehydrogenase: B7495_14040, B7495_14045.
Step 2: Xanthosine 5'-phosphate => GMP. ATP + Xanthosine 5'-phosphate + Ammonia <=> AMP + Diphosphate + GMP (R01230, EC 6.3.5.2). Catalysed by GMP synthase (glutamine-hydrolysing): B7495_01065, B7495_06810, B7495_14005. Alternatively: ATP + Xanthosine 5'-phosphate + L-Glutamine + H2O <=> AMP + Diphosphate + GMP + L-Glutamate (R01231, EC 6.3.5.2). Catalysed by GMP synthase (glutamine-hydrolysing): B7495_01065, B7495_06810, B7495_14005.
Step 3: GMP <=> GDP. ATP + GMP <=> ADP + GDP (R00332, EC 2.7.4.8). Catalysed by guanylate kinase: B7495_09025.
Step 4: GDP <=> GTP. ATP + GDP <=> ADP + GTP (R00330, EC 2.7.4.6). Catalysed by nucleoside-diphosphate kinase: B7495_09635.

[Adenine ribonucleotide biosynthesis, IMP => ADP,ATP (module M00049, complete in this genome)]
Step 1: IMP => N6-(1,2-Dicarboxyethyl)-AMP. GTP + IMP + L-Aspartate <=> GDP + Orthophosphate + N6-(1,2-Dicarboxyethyl)-AMP (R01135, EC 6.3.4.4). Catalysed by adenylosuccinate synthase: B7495_15685.
Step 2: N6-(1,2-Dicarboxyethyl)-AMP => AMP. N6-(1,2-Dicarboxyethyl)-AMP <=> Fumarate + AMP (R01083, EC 4.3.2.2). Catalysed by adenylosuccinate lyase: B7495_17680.
Step 3: AMP <=> ADP. ATP + AMP <=> 2 ADP (R00127, EC 2.7.4.3). Catalysed by adenylate kinase: B7495_14265.
Step 4: ADP <=> ATP. ATP + NDP <=> ADP + Nucleoside triphosphate (R00331, EC 2.7.4.6). Catalysed by nucleoside-diphosphate kinase: B7495_09635.

[Deoxyribonucleotide biosynthesis, ADP/GDP/CDP/UDP => dATP/dGTP/dCTP/dUTP (module M00053, complete in this genome)]
Step 1: ADP => dADP. dADP + Thioredoxin disulfide + H2O <=> Thioredoxin + ADP (R02017, EC 1.17.4.1). Catalysed by ribonucleoside-diphosphate reductase alpha chain: B7495_01765; ribonucleoside-diphosphate reductase beta chain: nrdF (B7495_01770).
Step 2: dADP <=> dATP. ATP + dADP <=> ADP + dATP (R01137, EC 2.7.4.6). Catalysed by nucleoside-diphosphate kinase: B7495_09635.
Step 3: New starting compound: GDP => dGDP. dGDP + Thioredoxin disulfide + H2O <=> GDP + Thioredoxin (R02019, EC 1.17.4.1). Catalysed by ribonucleoside-diphosphate reductase alpha chain: B7495_01765; ribonucleoside-diphosphate reductase beta chain: nrdF.
Step 4: dGDP <=> dGTP. ATP + dGDP <=> ADP + dGTP (R01857, EC 2.7.4.6). Catalysed by nucleoside-diphosphate kinase: B7495_09635.
Step 5: New starting compound: CDP => dCDP. dCDP + Thioredoxin disulfide + H2O <=> Thioredoxin + CDP (R02024, EC 1.17.4.1). Catalysed by ribonucleoside-diphosphate reductase alpha chain: B7495_01765; ribonucleoside-diphosphate reductase beta chain: nrdF.
Step 6: dCDP => dCTP. ATP + dCDP <=> ADP + dCTP (R02326, EC 2.7.4.6). Catalysed by nucleoside-diphosphate kinase: B7495_09635.
Step 7: New starting compound: UDP => dUDP. dUDP + Thioredoxin disulfide + H2O <=> Thioredoxin + UDP (R02018, EC 1.17.4.1). Catalysed by ribonucleoside-diphosphate reductase alpha chain: B7495_01765; ribonucleoside-diphosphate reductase beta chain: nrdF.
Step 8: dUDP => dUTP. ATP + dUDP <=> ADP + dUTP (R02331, EC 2.7.4.6). Catalysed by nucleoside-diphosphate kinase: B7495_09635.

[Purine degradation, xanthine => urea (module M00546, partly present)]
Step 1: Xanthine => Urate. Reaction R02103 or R02107. No gene is listed for this step.
Step 2: Urate => 5-Hydroxyisourate. Urate + Oxygen + H2O <=> 5-Hydroxyisourate + Hydrogen peroxide (R02106, EC 1.7.3.3). Catalysed by urate oxidase: pucL (B7495_07110).
Step 3: 5-Hydroxyisourate => 5-Hydroxy-2-oxo-4-ureido-2,5-dihydro-1H-imidazole-5-carboxylate. 5-Hydroxyisourate + H2O <=> 5-Hydroxy-2-oxo-4-ureido-2,5-dihydro-1H-imidazole-5-carboxylate (R06601, EC 3.5.2.17). Catalysed by 5-hydroxyisourate hydrolase: uraH (B7495_07070).
Step 4: 5-Hydroxy-2-oxo-4-ureido-2,5-dihydro-1H-imidazole-5-carboxylate => (S)-Allantoin. 5-Hydroxy-2-oxo-4-ureido-2,5-dihydro-1H-imidazole-5-carboxylate <=> (S)-Allantoin + CO2 (R06604, EC 4.1.1.97). Catalysed by 2-oxo-4-hydroxy-4-carboxy-5-ureidoimidazoline decarboxylase: uraD (B7495_07065).
Step 5: (S)-Allantoin <=> Allantoate. (S)-Allantoin + H2O <=> Allantoate (R02425, EC 3.5.2.5). Catalysed by allantoinase: allB (B7495_07115).
Step 6: Allantoate <=> Urea. Reaction R02422. No gene is listed for this step.

[Adenine ribonucleotide degradation, AMP => Urate (module M00958, partly present)]
Step 1: AMP => IMP. Reaction R00181. No gene is listed for this step.
Step 2: IMP => Inosine. IMP + H2O <=> Inosine + Orthophosphate (R01126, EC 3.1.3.5). Catalysed by 5'-nucleotidase: B7495_15075; 5'-nucleotidase: B7495_15800.
Step 3: From the substrate of step 1: AMP => Adenosine. AMP + H2O <=> Adenosine + Orthophosphate (R00183, EC 3.1.3.5). Catalysed by 5'-nucleotidase: B7495_15075; 5'-nucleotidase: B7495_15800.
Step 4: Adenosine => Inosine. Adenosine + H2O <=> Inosine + Ammonia (R01560, EC 3.5.4.4). Catalysed by adenosine deaminase: B7495_02905.
Step 5: Inosine <=> Hypoxanthine. Inosine + Orthophosphate <=> Hypoxanthine + alpha-D-Ribose 1-phosphate (R01863, EC 2.4.2.1). Catalysed by purine-nucleoside phosphorylase: B7495_02925; purine-nucleoside phosphorylase: deoD (B7495_09110).
Step 6: Hypoxanthine => Xanthine. Reaction R01768 or R01769. No gene is listed for this step.
Step 7: Xanthine => Urate. Reaction R02103 or R02107. No gene is listed for this step.

[Guanine ribonucleotide degradation, GMP => Urate (module M00959, partly present)]
Step 1: GMP => Guanosine. GMP + H2O <=> Guanosine + Orthophosphate (R01227, EC 3.1.3.5). Catalysed by 5'-nucleotidase: B7495_15075; 5'-nucleotidase: B7495_15800.
Step 2: Guanosine <=> Guanine. Guanosine + Orthophosphate <=> Guanine + alpha-D-Ribose 1-phosphate (R02147, EC 2.4.2.1). Catalysed by purine-nucleoside phosphorylase: B7495_02925; purine-nucleoside phosphorylase: deoD.
Step 3: Guanine => Xanthine. Guanine + H2O <=> Xanthine + Ammonia (R01676, EC 3.5.4.3). Catalysed by guanine deaminase: B7495_07105.
Step 4: Xanthine => Urate. Reaction R02103 or R02107. No gene is listed for this step.

[Further reactions]
- 1-(5'-Phosphoribosyl)-5-amino-4-imidazolecarboxamide <=> 5-Amino-4-imidazolecarboxyamide. 1-(5'-Phosphoribosyl)-5-amino-4-imidazolecarboxamide + Diphosphate <=> 5-Amino-4-imidazolecarboxyamide + 5-Phospho-alpha-D-ribose 1-diphosphate (R04378, EC 2.4.2.7). Catalysed by adenine phosphoribosyltransferase: B7495_07550.
- Adenine => Hypoxanthine. Adenine + H2O <=> Hypoxanthine + Ammonia (R01244, EC 3.5.4.2). Catalysed by adenine deaminase: B7495_00655, add (B7495_07120).
- Hypoxanthine => IMP. IMP + Diphosphate <=> Hypoxanthine + 5-Phospho-alpha-D-ribose 1-diphosphate (R01132, EC 2.4.2.8). Catalysed by hypoxanthine phosphoribosyltransferase: hpt (B7495_15170).
- Adenine <=> Deoxyadenosine. Deoxyadenosine + Orthophosphate <=> Adenine + 2-Deoxy-D-ribose 1-phosphate (R02557, EC 2.4.2.1). Catalysed by purine-nucleoside phosphorylase: B7495_02925; purine-nucleoside phosphorylase: deoD.
- dAMP <=> dADP. ATP + dAMP <=> ADP + dADP (R01547, EC 2.7.4.3). Catalysed by adenylate kinase: B7495_14265.
- dAMP <=> Deoxyadenosine. dAMP + H2O <=> Deoxyadenosine + Orthophosphate (R02088, EC 3.1.3.5). Catalysed by 5'-nucleotidase: B7495_15075; 5'-nucleotidase: B7495_15800.
- Deoxyadenosine => Deoxyinosine. Deoxyadenosine + H2O <=> Deoxyinosine + Ammonia (R02556, EC 3.5.4.4). Catalysed by adenosine deaminase: B7495_02905.
- Deoxyinosine <=> Hypoxanthine. Deoxyinosine + Orthophosphate <=> Hypoxanthine + 2-Deoxy-D-ribose 1-phosphate (R02748, EC 2.4.2.1). Catalysed by purine-nucleoside phosphorylase: B7495_02925; purine-nucleoside phosphorylase: deoD.
- AMP <=> Adenine. AMP + Diphosphate <=> Adenine + 5-Phospho-alpha-D-ribose 1-diphosphate (R00190, EC 2.4.2.7). Catalysed by adenine phosphoribosyltransferase: B7495_07550.
- Adenosine <=> Adenine. Adenosine + Orthophosphate <=> Adenine + alpha-D-Ribose 1-phosphate (R01561, EC 2.4.2.1). Catalysed by purine-nucleoside phosphorylase: B7495_02925; purine-nucleoside phosphorylase: deoD.
- Xanthine => Xanthosine 5'-phosphate. Xanthosine 5'-phosphate + Diphosphate <=> Xanthine + 5-Phospho-alpha-D-ribose 1-diphosphate (R02142, EC 2.4.2.8). Catalysed by hypoxanthine phosphoribosyltransferase: hpt.
- Xanthosine 5'-phosphate => Xanthosine. Xanthosine 5'-phosphate + H2O <=> Xanthosine + Orthophosphate (R02719, EC 3.1.3.5). Catalysed by 5'-nucleotidase: B7495_15075; 5'-nucleotidase: B7495_15800.
- Xanthosine <=> Xanthine. Xanthosine + Orthophosphate <=> Xanthine + alpha-D-Ribose 1-phosphate (R02297, EC 2.4.2.1). Catalysed by purine-nucleoside phosphorylase: B7495_02925; purine-nucleoside phosphorylase: deoD.
- Allantoate => (S)-Ureidoglycine. Allantoate + H2O <=> (S)-Ureidoglycine + Ammonia + CO2 (R02423, EC 3.5.3.9). Catalysed by allantoate deiminase: B7495_07050.
- (S)-Ureidoglycine => Glycine + Oxalureate. (S)-Ureidoglycine + Glyoxylate <=> Glycine + Oxalureate (R10908, EC 2.6.1.112). Catalysed by (S)-ureidoglycine---glyoxylate transaminase: B7495_07045.
- ADP => P1,P4-Bis(5'-adenosyl)tetraphosphate. ADP + ATP <=> Orthophosphate + P1,P4-Bis(5'-adenosyl)tetraphosphate (R00126, EC 2.7.7.53). Catalysed by ATP adenylyltransferase: B7495_09270.
- 3',5'-Cyclic AMP => AMP. 3',5'-Cyclic AMP + H2O <=> AMP (R00191, EC 3.1.4.53). Catalysed by 3',5'-cyclic-AMP phosphodiesterase: B7495_10160, B7495_13070.
- ATP => dATP. ATP + Formate <=> dATP + CO2 + H2O (R11634, EC 1.1.98.6). Catalysed by ribonucleoside-triphosphate reductase (formate): B7495_16950.
- GMP => IMP. IMP + Ammonia + NADP+ <=> GMP + NADPH + H+ (R01134, EC 1.7.1.7). Catalysed by GMP reductase: B7495_03425.
- Guanine => GMP. GMP + Diphosphate <=> Guanine + 5-Phospho-alpha-D-ribose 1-diphosphate (R01229, EC 2.4.2.8). Catalysed by hypoxanthine phosphoribosyltransferase: hpt.
- dGTP => dGMP. dGTP + H2O <=> dGMP + Diphosphate (R01855, EC 3.6.1.-). Catalysed by XTP/dITP diphosphohydrolase: rdgB (B7495_04680).
- dGMP <=> Deoxyguanosine. dGMP + H2O <=> Deoxyguanosine + Orthophosphate (R01968, EC 3.1.3.5). Catalysed by 5'-nucleotidase: B7495_15075; 5'-nucleotidase: B7495_15800.
- dGMP <=> dGDP. ATP + dGMP <=> ADP + dGDP (R02090, EC 2.7.4.8). Catalysed by guanylate kinase: B7495_09025.
- N6-Succino-2-amino-2'-deoxyadenylate => dZMP. N6-Succino-2-amino-2'-deoxyadenylate <=> dZMP + Fumarate (R12851, EC 4.3.2.2). Catalysed by adenylosuccinate lyase: B7495_17680.
- dZMP => dZDP. dZMP + ATP <=> dZDP + ADP (R12852, EC 2.7.4.8). Catalysed by guanylate kinase: B7495_09025.
- dZDP => dZTP. dZDP + ATP <=> dZTP + ADP (R12853, EC 2.7.4.6). Catalysed by nucleoside-diphosphate kinase: B7495_09635.
- Deoxyguanosine <=> Guanine. Deoxyguanosine + Orthophosphate <=> Guanine + 2-Deoxy-D-ribose 1-phosphate (R01969, EC 2.4.2.1). Catalysed by purine-nucleoside phosphorylase: B7495_02925; purine-nucleoside phosphorylase: deoD.
- dGTP => Deoxyguanosine. dGTP + H2O <=> Deoxyguanosine + Triphosphate (R01856, EC 3.1.5.1). Catalysed by dGTPase: B7495_08075.
- GTP => Guanosine 3'-diphosphate 5'-triphosphate. ATP + GTP <=> AMP + Guanosine 3'-diphosphate 5'-triphosphate (R00429, EC 2.7.6.5). Catalysed by GTP diphosphokinase / guanosine-3',5'-bis(diphosphate) 3'-diphosphatase: B7495_09215; GTP pyrophosphokinase: B7495_01270.
- Guanosine 3',5'-bis(diphosphate) <=> GDP. Guanosine 3',5'-bis(diphosphate) + H2O <=> GDP + Diphosphate (R00336, EC 3.1.7.2). Catalysed by GTP diphosphokinase / guanosine-3',5'-bis(diphosphate) 3'-diphosphatase: B7495_09215.
- GTP => dGTP. GTP + Formate <=> dGTP + CO2 + H2O (R11633, EC 1.1.98.6). Catalysed by ribonucleoside-triphosphate reductase (formate): B7495_16950.
- IDP <=> ITP. ATP + IDP <=> ADP + ITP (R00722, EC 2.7.4.6). Catalysed by nucleoside-diphosphate kinase: B7495_09635.
- ITP => IMP. ITP + H2O <=> IMP + Diphosphate (R00720, EC 3.6.1.66). Catalysed by XTP/dITP diphosphohydrolase: rdgB.
- alpha-D-Ribose 1-phosphate <=> D-Ribose 5-phosphate (R01057, EC 5.4.2.2). Catalysed by phosphoglucomutase: B7495_00795.
- XTP => Xanthosine 5'-phosphate. XTP + H2O <=> Xanthosine 5'-phosphate + Diphosphate (R02720, EC 3.6.1.66). Catalysed by XTP/dITP diphosphohydrolase: rdgB.
- dIDP <=> dITP. ATP + dIDP <=> ADP + dITP (R03530, EC 2.7.4.6). Catalysed by nucleoside-diphosphate kinase: B7495_09635.
- dITP => 2'-Deoxyinosine 5'-phosphate. dITP + H2O <=> 2'-Deoxyinosine 5'-phosphate + Diphosphate (R03531, EC 3.6.1.66). Catalysed by XTP/dITP diphosphohydrolase: rdgB.
- Sulfate => Adenylyl sulfate. ATP + Sulfate <=> Diphosphate + Adenylyl sulfate (R00529, EC 2.7.7.4). Catalysed by sulfate adenylyltransferase subunit 1: B7495_10305; sulfate adenylyltransferase subunit 2: B7495_10300.
- Adenylyl sulfate => P1,P4-Bis(5'-adenosyl)tetraphosphate. Adenylyl sulfate + ATP <=> Sulfate + P1,P4-Bis(5'-adenosyl)tetraphosphate (R01618, EC 2.7.7.53). Catalysed by ATP adenylyltransferase: B7495_09270.

[Modules complete in this genome]
- De novo purine biosynthesis, PRPP + glutamine => IMP (M00048)
- Adenine ribonucleotide biosynthesis, IMP => ADP,ATP (M00049)
- Guanine ribonucleotide biosynthesis, IMP => GDP,GTP (M00050)
- Deoxyribonucleotide biosynthesis, ADP/GDP/CDP/UDP => dATP/dGTP/dCTP/dUTP (M00053)
